# Arginine biosynthesis - Pseudomonas parafulva
KEGG pathway ppv00220
Organism: Pseudomonas parafulva (Prokaryotes > Bacteria > other Gammaproteobacteria > Pseudomonas)
Genes are placed on KEGG's reference pathway by orthology. The organism may not use every step.
Class: Metabolism > Amino acid metabolism

[Ornithine biosynthesis, glutamate => ornithine (module M00028, complete in this genome)]
1. L-Glutamate => N-Acetyl-L-glutamate. Acetyl-CoA + L-Glutamate <=> CoA + N-Acetyl-L-glutamate (R00259, EC 2.3.1.1). Catalysed by glutamate N-acetyltransferase / amino-acid N-acetyltransferase: argJ (NJ69_13545); amino-acid N-acetyltransferase: NJ69_17835.
2. N-Acetyl-L-glutamate => N-Acetyl-L-glutamate 5-phosphate. ATP + N-Acetyl-L-glutamate <=> ADP + N-Acetyl-L-glutamate 5-phosphate (R02649, EC 2.7.2.8). Catalysed by acetylglutamate kinase: NJ69_18410.
3. N-Acetyl-L-glutamate 5-phosphate => N-Acetyl-L-glutamate 5-semialdehyde. N-Acetyl-L-glutamate 5-semialdehyde + Orthophosphate + NADP+ <=> N-Acetyl-L-glutamate 5-phosphate + NADPH + H+ (R03443, EC 1.2.1.38). Catalysed by N-acetyl-gamma-glutamyl-phosphate reductase: NJ69_16450, NJ69_06135.
4. N-Acetyl-L-glutamate 5-semialdehyde => N-Acetylornithine. N-Acetylornithine + 2-Oxoglutarate <=> N-Acetyl-L-glutamate 5-semialdehyde + L-Glutamate (R02283, EC 2.6.1.11). Catalysed by acetylornithine/N-succinyldiaminopimelate aminotransferase: NJ69_21050.
5. N-Acetylornithine => L-Ornithine. N-Acetylornithine + H2O <=> Acetate + L-Ornithine (R00669, EC 3.5.1.16). Catalysed by acetylornithine deacetylase: NJ69_17840. Alternatively: N-Acetylornithine + L-Glutamate <=> L-Ornithine + N-Acetyl-L-glutamate (R02282, EC 2.3.1.35). Catalysed by glutamate N-acetyltransferase / amino-acid N-acetyltransferase: argJ.

[Arginine biosynthesis, ornithine => arginine (module M00844, complete in this genome)]
1. Carbamoyl phosphate + L-Ornithine => L-Citrulline. Carbamoyl phosphate + L-Ornithine <=> Orthophosphate + L-Citrulline (R01398, EC 2.1.3.3). Catalysed by ornithine carbamoyltransferase: NJ69_01550, NJ69_02320.
2. L-Citrulline + L-Aspartate => N-(L-Arginino)succinate. ATP + L-Citrulline + L-Aspartate <=> AMP + Diphosphate + N-(L-Arginino)succinate (R01954, EC 6.3.4.5). Catalysed by argininosuccinate synthase: NJ69_02365.
3. N-(L-Arginino)succinate => L-Arginine + Fumarate. N-(L-Arginino)succinate <=> Fumarate + L-Arginine (R01086, EC 4.3.2.1). Catalysed by argininosuccinate lyase: NJ69_17600.

[Ornithine-ammonia cycle (module M00978, partly present)]
1. Ammonia => L-Glutamine. ATP + L-Glutamate + Ammonia <=> ADP + Orthophosphate + L-Glutamine (R00253, EC 6.3.1.2). Catalysed by glutamine synthetase: NJ69_06660, NJ69_17825, NJ69_17830, NJ69_03100, NJ69_11150, glnA (NJ69_20565).
2. L-Glutamine => Carbamoyl phosphate. 2 ATP + L-Glutamine + HCO3- + H2O <=> 2 ADP + Orthophosphate + L-Glutamate + Carbamoyl phosphate (R00575, EC 6.3.5.5). Catalysed by carbamoyl-phosphate synthase large subunit: carB (NJ69_00250); carbamoyl-phosphate synthase small subunit: NJ69_00245.
3. Carbamoyl phosphate => L-Citrulline. Reaction R01398 (NJ69_01550, NJ69_02320), as in step 1 of module M00844.
4. L-Citrulline => N-(L-Arginino)succinate. Reaction R01954 (NJ69_02365), as in step 2 of module M00844.
5. N-(L-Arginino)succinate => L-Arginine. Reaction R01086 (NJ69_17600), as in step 3 of module M00844.
6. L-Arginine => CO2 + Ammonia. Reaction R13308. No gene is listed for this step.

[Further reactions]
* N-Acetyl-L-citrulline => L-Citrulline. N-Acetyl-L-citrulline + H2O <=> Acetate + L-Citrulline (R09107, EC 3.5.1.16). Catalysed by acetylornithine deacetylase: NJ69_17840.
* L-Glutamate <=> Ammonia. L-Glutamate + NAD+ + H2O <=> 2-Oxoglutarate + Ammonia + NADH + H+ (R00243, EC 1.4.1.2). Catalysed by glutamate dehydrogenase: NJ69_04395.
* Ammonia <=> Carbamoyl phosphate. ATP + Ammonia + HCO3- <=> ADP + Carbamoyl phosphate + H2O (R00150, EC 2.7.2.2). Catalysed by carbamate kinase: NJ69_01545.
* L-Glutamate <=> Ammonia. L-Glutamate + NADP+ + H2O <=> 2-Oxoglutarate + Ammonia + NADPH + H+ (R00248, EC 1.4.1.4). Catalysed by glutamate dehydrogenase (NADP+): NJ69_14840.
* L-Arginine <=> L-Citrulline. L-Arginine + H2O <=> L-Citrulline + Ammonia (R00552, EC 3.5.3.6). Catalysed by arginine deiminase: NJ69_01555.
* L-Glutamine => Ammonia. L-Glutamine + H2O <=> L-Glutamate + Ammonia (R00256, EC 3.5.1.2, 3.5.1.38, 6.3.5.5). Catalysed by glutaminase: NJ69_05410; carbamoyl-phosphate synthase large subunit: carB; carbamoyl-phosphate synthase small subunit: NJ69_00245; glutamin-(asparagin-)ase: NJ69_05435.
* Urea => Ammonia + HCO3-. Urea + 2 H2O <=> HCO3- + 2 Ammonia (R13420, EC 3.5.1.5). Catalysed by urease subunit alpha: ureC (NJ69_05860); urease subunit beta: ureB (NJ69_05855); urease subunit gamma: ureA (NJ69_05850).
* 2-Oxoglutarate => L-Glutamate. L-Alanine + 2-Oxoglutarate <=> Pyruvate + L-Glutamate (R00258, EC 2.6.1.2). Catalysed by alanine-synthesizing transaminase: NJ69_03575.

[Compounds on the reference map, across all species]
CO2; Ammonia; L-Glutamate; 2-Oxoglutarate; L-Aspartate; L-Arginine; L-Glutamine; L-Ornithine; Urea; Fumarate; Carbamoyl phosphate; L-Citrulline; N-Acetylornithine; N-Acetyl-L-glutamate; Urea-1-carboxylate; N-Acetyl-L-glutamate 5-semialdehyde; N-(L-Arginino)succinate; N-Acetyl-L-glutamate 5-phosphate; N-Acetyl-L-citrulline; LysW-L-glutamate; LysW-L-glutamyl 5-phosphate; LysW-L-glutamate 5-semialdehyde; LysW-L-ornithine

[Modules complete in this genome]
* Ornithine biosynthesis, glutamate => ornithine (M00028)
* Arginine biosynthesis, ornithine => arginine (M00844)

[Related pathways]
* Citrate cycle (TCA cycle); Pyrimidine metabolism; Alanine, aspartate and glutamate metabolism; Arginine and proline metabolism; D-Amino acid metabolism; Nitrogen metabolism
